Lipid IV(A) biosynthesis in Salegentibacter holothuriorum

Class: Glycolipid biosynthesis. Proteins placed by automatic annotation (unreviewed entries).

Sub-pathway: lipid IV(A) from (3R)-3-hydroxytetradecanoyl-[acyl-carrier-protein] and UDP-N-acetyl-alpha-D-glucosamine
Step 2 of 6: UDP-3-O-acyl-N-acetylglucosamine deacetylase (EC 3.5.1.108); 3-hydroxyacyl-[acyl-carrier-protein] dehydratase (EC 4.2.1.59). Genes: fabZ (SAMN05660776_0314, A0A1T5A8X9)
  a UDP-3-O-[(3R)-3-hydroxyacyl]-N-acetyl-alpha-D-glucosamine + H2O = a UDP-3-O-[(3R)-3-hydroxyacyl]-alpha-D-glucosamine + acetate [RHEA:67816]
  a (3R)-hydroxyacyl-[ACP] = a (2E)-enoyl-[ACP] + H2O [RHEA:13097]
Step 6 of 6: tetraacyldisaccharide 4'-kinase (EC 2.7.1.130). Genes: lpxK (SAMN05660776_2407, A0A1T5D5A9)
  a lipid A disaccharide + ATP = a lipid IVA + ADP + H(+) [RHEA:67840]
